Organism: Aquisalimonas asiatica. Proteins placed by automatic annotation (unreviewed entries).

Member: anhydro-N-acetylmuramic acid kinase (EC 2.7.1.170). Genes: anmK (SAMN04488052_10540, A0A1H8TYN8)
  1,6-anhydro-N-acetyl-beta-muramate + ATP + H2O = N-acetyl-D-muramate 6-phosphate + ADP + H(+) [RHEA:24952]

Pathway: 1,6-anhydro-N-acetylmuramate degradation (amino-sugar metabolism) in Aquisalimonas asiatica.
